DNA replication in Caldibacillus thermoamylovorans

Class: Genetic information processing. Proteins placed by automatic annotation (unreviewed entries).

Member: ribonucleoside-diphosphate reductase (EC 1.17.4.1). Genes: nrdB (BT1A1_0307, A0A090IUN9), nrdA (BT1A1_0309, A0A090IXA3)
  a 2'-deoxyribonucleoside 5'-diphosphate + [thioredoxin]-disulfide + H2O = a ribonucleoside 5'-diphosphate + [thioredoxin]-dithiol [RHEA:23252]
